One subsystem of AGORA2 Enterococcus asini ATCC 700915, a genome-scale metabolic model of Enterococcus asini ATCC 700915, version 2.01: 14 reactions and 15 genes.

1. Alpha-Amylase, Extracellular (Strch1 -> Strch2)
   8 H2O + starch, structure 1 (1,6-{7[1,4-Glc], 4[1,4-Glc]}) => 8 D-glucose + starch, structure 2 (1,6-{2[1,4-Glc], [1,4-Glc]})  (extracellular space)

2. Oligo-1, 6-Glucosidase (Strch2 ->Strch3), Extracellular
   H2O + starch, structure 2 (1,6-{2[1,4-Glc], [1,4-Glc]}) => D-glucose + Maltose  (extracellular space)

3. 1,4-beta-D-Glucan glucohydrolase, EC 3.2.1.21
   cellobiose + H2O => 2 D-glucose  (cytosol)
   Genes: g.30358.CDS.2326 or g.30358.CDS.644 or g.30358.CDS.750 or g.30358.CDS.917 or g.30358.CDS.1830

4. beta-glucosidase (methyl-alpha-D-glucoside), EC 3.2.1.21
   H2O + alpha-Methyl-D-glucoside <=> D-glucose + methanol  (cytosol)
   Genes: g.30358.CDS.1830 or g.30358.CDS.750 or g.30358.CDS.917 or g.30358.CDS.644 or g.30358.CDS.2326

5. beta-glucosidase, EC 3.2.1.21
   H2O + beta-Methylglucoside <=> D-glucose + methanol  (cytosol)
   Genes: g.30358.CDS.1830 or g.30358.CDS.917 or g.30358.CDS.750 or g.30358.CDS.644 or g.30358.CDS.2326

6. Maltose phosphorylase, EC 2.4.1.8
   Maltose + phosphate <=> beta D-Glucose 1-phosphate + D-glucose  (cytosol)
   Genes: (g.30358.CDS.439 or g.30358.CDS.221) and (g.30358.CDS.439 or g.30358.CDS.221)

7. alpha,alpha-Trehalose:orthophosphate beta-D-glucosyltransferase, EC 2.4.1.64
   phosphate + Trehalose <=> beta D-Glucose 1-phosphate + D-glucose  (cytosol)
   Genes: (g.30358.CDS.221 or g.30358.CDS.439) and (g.30358.CDS.221 or g.30358.CDS.439)

8. glycogen synthase (ADPGlc), EC 2.4.1.21
   ADP alpha-D-glucoside(2-) => ADP + Glycogen + H+  (cytosol)
   Genes: g.30358.CDS.1116

9. glycogen phosphorylase
   Glycogen + phosphate => D-Glucose 1-phosphate  (cytosol)
   Genes: g.30358.CDS.1168

10. 3 phospho D glyceroyl phosphate alpha D glucose 1 phosphate 6 phosphotransferase
   3-Phospho-D-glyceroyl phosphate + D-Glucose 1-phosphate <=> 3-Phospho-D-glycerate + Alpha-D-Glucose 1,6-bisphosphate  (cytosol)
   Genes: g.30358.CDS.660

11. trehalose 6-phosphate:phosphate b-D-glucosyltransferase, EC 2.4.1.216
   phosphate + alpha,alpha-Trehalose 6-phosphate <=> D-Glucose 1-phosphate + D-Glucose 6-phosphate  (cytosol)
   Genes: g.30358.CDS.1101 or g.30358.CDS.381

12. Alpha-Glucosidase, EC 3.2.1.20
   H2O + Maltose => 2 D-glucose  (cytosol)
   Genes: g.30358.CDS.620 or g.30358.CDS.1091

13. maltose-6-phosphate hydrolase, EC 3.2.1.122
   H2O + Maltose 6-phosphate => D-Glucose 6-phosphate + D-glucose  (cytosol)

14. maltose O-acetyltransferase, EC 2.3.1.79
   Acetyl-CoA + Maltose <=> Acetyl-maltose + CoA  (cytosol)
   Genes: g.30358.CDS.1262

Subsystem: Starch and sucrose metabolism